Pathway: Propanoate metabolism - Pyrus communis (pear)
KEGG pathway pcox00640
Organism: Pyrus communis (pear) (Eukaryotes > Plants > Eudicots > Rose family)
Genes are placed on KEGG's reference pathway by orthology. The organism may not use every step.
Only part of this genome's gene assignments is listed here.
Class: Metabolism > Carbohydrate metabolism

[Malonate semialdehyde pathway, propanoyl-CoA => acetyl-CoA (module M00013, partly present)]
Step 1: Propanoyl-CoA <=> Propenoyl-CoA. Propanoyl-CoA + Oxygen <=> Propenoyl-CoA + Hydrogen peroxide (R12356, EC 1.3.3.6). Catalysed by acyl-CoA oxidase: 137744262.
Step 2: Propenoyl-CoA <=> 3-Hydroxypropionyl-CoA. 3-Hydroxypropionyl-CoA <=> Propenoyl-CoA + H2O (R03045, EC 4.2.1.17). Catalysed by enoyl-CoA hydratase: ECHIA (137732140).
Step 3: 3-Hydroxypropionyl-CoA => 3-Hydroxypropanoate. 3-Hydroxypropanoate + CoA <=> 3-Hydroxypropionyl-CoA + H2O (R03158, EC 3.1.2.4). Catalysed by 3-hydroxyisobutyryl-CoA hydrolase: 137717285, 137719489, 137747048.
Step 4: 3-Hydroxypropanoate <=> 3-Oxopropanoate. 3-Hydroxypropanoate + NAD+ <=> 3-Oxopropanoate + NADH + H+ (R01608, EC 1.1.1.59). Catalysed by 3-hydroxyisobutyrate/3-hydroxypropionate dehydrogenase: 137726290.
Step 5: 3-Oxopropanoate => Acetyl-CoA. 3-Oxopropanoate + CoA + NAD+ <=> Acetyl-CoA + CO2 + NADH + H+ (R00705, EC 1.2.1.18, 1.2.1.27). Catalysed by malonate-semialdehyde dehydrogenase (acetylating) / methylmalonate-semialdehyde dehydrogenase: ALDH6B2 (137738970). Alternatively: 3-Oxopropanoate + CoA + NADP+ <=> Acetyl-CoA + CO2 + NADPH + H+ (R00706, EC 1.2.1.18). Catalysed by malonate-semialdehyde dehydrogenase (acetylating) / methylmalonate-semialdehyde dehydrogenase: ALDH6B2.

[Further reactions]
Propanoyl-CoA <=> Propionyladenylate. Propionyladenylate + CoA <=> AMP + Propanoyl-CoA (R00926, EC 6.2.1.1). Catalysed by acetyl-CoA synthetase: 137739062.
Propionyladenylate <=> Propanoate. ATP + Propanoate <=> Diphosphate + Propionyladenylate (R01354, EC 6.2.1.1). Catalysed by acetyl-CoA synthetase: 137739062.
Thiamin diphosphate + 2-Oxobutanoate => 2-(alpha-Hydroxypropyl)thiamine diphosphate. 2-Oxobutanoate + Thiamin diphosphate <=> 2-(alpha-Hydroxypropyl)thiamine diphosphate + CO2 (R10996, EC 1.2.4.4). Catalysed by 2-oxoisovalerate dehydrogenase E1 component subunit beta: 137741746.
2-(alpha-Hydroxypropyl)thiamine diphosphate + Enzyme N6-(lipoyl)lysine <=> Enzyme N6-(S-propyldihydrolipoyl)lysine + Thiamin diphosphate (R10997, EC 1.2.4.4). Catalysed by 2-oxoisovalerate dehydrogenase E1 component subunit beta: 137741746.
Enzyme N6-(S-propyldihydrolipoyl)lysine => Enzyme N6-(dihydrolipoyl)lysine + Propanoyl-CoA. Propanoyl-CoA + Enzyme N6-(dihydrolipoyl)lysine <=> CoA + Enzyme N6-(S-propyldihydrolipoyl)lysine (R10998, EC 2.3.1.168). Catalysed by 2-oxoisovalerate dehydrogenase E2 component (dihydrolipoyl transacylase): BCE2 (137732293).
Acetyl-CoA => Malonyl-CoA. ATP + Acetyl-CoA + HCO3- <=> ADP + Orthophosphate + Malonyl-CoA (R00742, EC 6.4.1.2). Catalysed by acetyl-CoA carboxylase carboxyl transferase subunit alpha: 137722480.
Malonyl-CoA => Acetyl-CoA. Malonyl-CoA <=> Acetyl-CoA + CO2 (R00233, EC 4.1.1.9). Catalysed by malonyl-CoA decarboxylase: 137726043.
(S)-Methylmalonate semialdehyde => Propanoyl-CoA. (S)-Methylmalonate semialdehyde + CoA + NAD+ <=> Propanoyl-CoA + CO2 + NADH + H+ (R00935, EC 1.2.1.27). Catalysed by malonate-semialdehyde dehydrogenase (acetylating) / methylmalonate-semialdehyde dehydrogenase: ALDH6B2.
2-Hydroxybutanoic acid <=> 2-Oxobutanoate. 2-Hydroxybutanoic acid + NAD+ <=> 2-Oxobutanoate + NADH + H+ (R01000, EC 1.1.1.27). Catalysed by L-lactate dehydrogenase: 137733033.
